Aminoacyl-tRNA biosynthesis in Libanicoccus massiliensis (metagenomic species pangenome msp_1227c)
Subsystem of Gut microbiome atlas model msp_1227c, a genome-scale metabolic model of Libanicoccus massiliensis (metagenomic species pangenome msp_1227c). It holds 16 reactions.
The model file names no subsystems; reactions are grouped by the subsystem or pathway that their identifiers have in BiGG, VMH, KEGG or MetaCyc, so a group may be only a fragment of its pathway.

1. L-Tyrosine:tRNA(Tyr) ligase (AMP-forming), EC 6.1.1.1
   ATP + H+ + L-Tyrosine + tRNA(Tyr) → PPi + AMP + L-Tyrosyl-tRNA(Tyr)  (cytosol)

2. L-Alanine:tRNA(Ala) ligase (AMP-forming), EC 6.1.1.7
   ATP + L-Alanine + H+ + tRNA(Ala) → PPi + AMP + L-Alanyl-tRNA  (cytosol)

3. L-Arginine:tRNA(Arg) ligase (AMP-forming), EC 6.1.1.19
   ATP + L-Arginine + H+ + tRNA(Arg) → PPi + AMP + L-Arginyl-tRNA  (cytosol)

4. L-Asparagine:tRNA(Asn) ligase (AMP-forming), EC 6.1.1.22
   ATP + H+ + L-Asparagine + tRNA(Asn) → PPi + AMP + Asn-tRNA(Asn)  (cytosol)

5. L-Cysteine:tRNA(Cys) ligase (AMP-forming), EC 6.1.1.16
   ATP + H+ + L-Cysteine + tRNA(Cys) → PPi + AMP + L-Cysteinyl-tRNA(Cys)  (cytosol)

6. Glycine:tRNA(Gly) ligase (AMP-forming), EC 6.1.1.14
   ATP + Glycine + H+ + tRNA(Gly) → PPi + AMP + Glycyl-tRNA(Gly)  (cytosol)

7. L-Histidine:tRNA(His) ligase (AMP-forming), EC 6.1.1.21
   ATP + H+ + L-Histidine + tRNA(His) → PPi + AMP + L-Histidyl-tRNA(His)  (cytosol)

8. L-Isoleucine:tRNA(Ile) ligase (AMP-forming), EC 6.1.1.5
   ATP + H+ + L-Isoleucine + tRNA(Ile) → PPi + AMP + L-Isoleucyl-tRNA(Ile)  (cytosol)

9. L-Leucine:tRNA(Leu) ligase (AMP-forming), EC 6.1.1.4
   ATP + H+ + L-Leucine + tRNA(Leu) → PPi + AMP + L-Leucyl-tRNA  (cytosol)

10. L-Methionine:tRNAMet ligase (AMP-forming), EC 6.1.1.10
   ATP + L-Methionine + H+ + tRNA(Met) → PPi + AMP + L-Methionyl-tRNA  (cytosol)

11. L-Phenylalanine:tRNA(Ala) ligase (AMP-forming), EC 6.1.1.20
   ATP + L-Phenylalanine + H+ + tRNA(Phe) → PPi + AMP + L-Phenylalanyl-tRNA(Phe)  (cytosol)

12. L-Proline:tRNA(Pro) ligase (AMP-forming), EC 6.1.1.15
   ATP + H+ + L-Proline + tRNA(Pro) → PPi + AMP + L-Prolyl-tRNA(Pro)  (cytosol)

13. L-Serine:tRNA(Ser) ligase (AMP-forming), EC 6.1.1.11
   ATP + L-Serine + tRNA(Ser) → PPi + AMP + L-Seryl-tRNA(Ser)  (cytosol)

14. L-Tryptophan -tRNA(Trp) ligase (AMP-forming), EC 6.1.1.2
   ATP + L-Tryptophan + H+ + tRNA(Trp) → PPi + AMP + L-Tryptophanyl-tRNA(Trp)  (cytosol)

15. L-Valine:tRNAVal ligase (AMP-forming), EC 6.1.1.9
   ATP + H+ + L-Valine + tRNA(Val) → PPi + AMP + L-Valyl-tRNA(Val)  (cytosol)

16. L-Aspartate:tRNA(Asp) ligase (AMP-forming), EC 6.1.1.12, 6.1.1.23
   ATP + L-Aspartate + H+ + tRNA(Asp) → PPi + AMP + L-Aspartyl-tRNA(Asp)  (cytosol)